One subsystem of EMBL GEMs Wenyingzhuangia marina DSM 100572, a genome-scale metabolic model of Wenyingzhuangia marina DSM 100572: 103 reactions and 32 genes.
The model file names no subsystems; reactions are grouped by the subsystem or pathway that their identifiers have in BiGG, VMH, KEGG or MetaCyc, so a group may be only a fragment of its pathway.

- Acetoacetyl-ACP + H+ + NADPH <-> (3R)-3-Hydroxyacyl-[acyl-carrier protein] + NADP+ in the cytosol. 3-oxoacyl-[acyl-carrier-protein] reductase (n-C4:0) (EC 1.1.1.100), encoded by WP_073119076.1 or WP_073119910.1 or WP_073121827.1 or WP_073122145.1.
- (3R)-3-Hydroxyacyl-[acyl-carrier protein] -> But-2-enoyl-[acyl-carrier protein] + H2O in the cytosol. 3-hydroxyacyl-[acyl-carrier-protein] dehydratase (n-C4:0) (EC 4.2.1.58), no gene assigned.
- But-2-enoyl-[acyl-carrier protein] + H+ + NADH -> Butyryl-ACP (n-C4:0ACP) + NAD+ in the cytosol. Enoyl-[acyl-carrier-protein] reductase (NADH) (n-C4:0) (EC 2.3.1.-), encoded by WP_073120371.1 or WP_073121565.1.
- Butyryl-ACP (n-C4:0ACP) + H+ + Malonyl-[acyl-carrier protein] -> 3-Oxohexanoyl-[acyl-carrier protein] + Acyl carrier protein + CO2 in the cytosol. 3-oxoacyl-[acyl-carrier-protein] synthase (n-C6:0) (EC 2.3.1.86), encoded by WP_073118173.1 or WP_073122434.1.
- 3-Oxohexanoyl-[acyl-carrier protein] + H+ + NADPH <-> (R)-3-Hydroxyhexanoyl-[acyl-carrier protein] + NADP+ in the cytosol. 3-oxoacyl-[acyl-carrier-protein] reductase (n-C6:0) (EC 2.3.1.86), encoded by WP_073119076.1 or WP_073119910.1 or WP_073121827.1 or WP_073122145.1.
- (R)-3-Hydroxyhexanoyl-[acyl-carrier protein] -> H2O + Trans-Hex-2-enoyl-[acyl-carrier protein] in the cytosol. 3-hydroxyacyl-[acyl-carrier-protein] dehydratase (n-C6:0) (EC 4.2.1.59), no gene assigned.
- H+ + NADH + Trans-Hex-2-enoyl-[acyl-carrier protein] -> Hexanoyl-ACP (n-C6:0ACP) + NAD+ in the cytosol. Enoyl-[acyl-carrier-protein] reductase (NADH) (n-C6:0) (EC 2.3.1.-), encoded by WP_073120371.1 or WP_073121565.1.
- H+ + Hexanoyl-ACP (n-C6:0ACP) + Malonyl-[acyl-carrier protein] -> 3-Oxooctanoyl-[acyl-carrier protein] + Acyl carrier protein + CO2 in the cytosol. 3-oxoacyl-[acyl-carrier-protein] synthase (n-C8:0) (EC 2.3.1.86), encoded by WP_073118173.1 or WP_073122434.1.
- 3-Oxooctanoyl-[acyl-carrier protein] + H+ + NADPH <-> (R)-3-Hydroxyoctanoyl-[acyl-carrier protein] + NADP+ in the cytosol. 3-oxoacyl-[acyl-carrier-protein] reductase (n-C8:0) (EC 2.3.1.86), encoded by WP_073119076.1 or WP_073119910.1 or WP_073121827.1 or WP_073122145.1.
- (R)-3-Hydroxyoctanoyl-[acyl-carrier protein] -> H2O + Trans-Oct-2-enoyl-[acyl-carrier protein] in the cytosol. 3-hydroxyacyl-[acyl-carrier-protein] dehydratase (n-C8:0) (EC 4.2.1.59), no gene assigned.
- H+ + NADH + Trans-Oct-2-enoyl-[acyl-carrier protein] -> NAD+ + Octanoyl-ACP (n-C8:0ACP) in the cytosol. Enoyl-[acyl-carrier-protein] reductase (NADH) (n-C8:0) (EC 2.3.1.-), encoded by WP_073120371.1 or WP_073121565.1.
- H+ + Malonyl-[acyl-carrier protein] + Octanoyl-ACP (n-C8:0ACP) -> 3-Oxodecanoyl-[acyl-carrier protein] + Acyl carrier protein + CO2 in the cytosol. 3-oxoacyl-[acyl-carrier-protein] synthase (n-C10:0) (EC 2.3.1.86), encoded by WP_073118173.1 or WP_073122434.1.
- 3-Oxodecanoyl-[acyl-carrier protein] + H+ + NADPH <-> (R)-3-Hydroxydecanoyl-[acyl-carrier protein] + NADP+ in the cytosol. 3-oxoacyl-[acyl-carrier-protein] reductase (n-C10:0) (EC 2.3.1.86), encoded by WP_073119076.1 or WP_073119910.1 or WP_073121827.1 or WP_073122145.1.
- (R)-3-Hydroxydecanoyl-[acyl-carrier protein] -> H2O + Trans-Dec-2-enoyl-[acyl-carrier protein] in the cytosol. 3-hydroxyacyl-[acyl-carrier-protein] dehydratase (n-C10:0) (EC 4.2.1.59), no gene assigned.
- H+ + NADH + Trans-Dec-2-enoyl-[acyl-carrier protein] -> Decanoyl-ACP (n-C10:0ACP) + NAD+ in the cytosol. Enoyl-[acyl-carrier-protein] reductase (NADH) (n-C10:0) (EC 2.3.1.-), encoded by WP_073120371.1 or WP_073121565.1.
- Decanoyl-ACP (n-C10:0ACP) + H+ + Malonyl-[acyl-carrier protein] -> 3-Oxododecanoyl-[acyl-carrier protein] + Acyl carrier protein + CO2 in the cytosol. 3-oxoacyl-[acyl-carrier-protein] synthase (n-C12:0) (EC 2.3.1.86), encoded by WP_073118173.1 or WP_073122434.1.
- 3-Oxododecanoyl-[acyl-carrier protein] + H+ + NADPH <-> (R)-3-Hydroxydodecanoyl-[acyl-carrier protein] + NADP+ in the cytosol. 3-oxoacyl-[acyl-carrier-protein] reductase (n-C12:0) (EC 2.3.1.86), encoded by WP_073119076.1 or WP_073119910.1 or WP_073121827.1 or WP_073122145.1.
- (R)-3-Hydroxydodecanoyl-[acyl-carrier protein] -> H2O + Trans-Dodec-2-enoyl-[acyl-carrier protein] in the cytosol. 3-hydroxyacyl-[acyl-carrier-protein] dehydratase (n-C12:0) (EC 4.2.1.59), no gene assigned.
- H+ + NADH + Trans-Dodec-2-enoyl-[acyl-carrier protein] -> Dodecanoyl-ACP (n-C12:0ACP) + NAD+ in the cytosol. Enoyl-[acyl-carrier-protein] reductase (NADH) (n-C12:0) (EC 2.3.1.-), encoded by WP_073120371.1 or WP_073121565.1.
- Dodecanoyl-ACP (n-C12:0ACP) + H+ + Malonyl-[acyl-carrier protein] -> 3-Oxotetradecanoyl-[acyl-carrier protein] + Acyl carrier protein + CO2 in the cytosol. 3-oxoacyl-[acyl-carrier-protein] synthase (n-C14:0) (EC 2.3.1.86), encoded by WP_073118173.1 or WP_073122434.1.
- 3-Oxotetradecanoyl-[acyl-carrier protein] + H+ + NADPH <-> (R)-3-Hydroxytetradecanoyl-[acyl-carrier protein] + NADP+ in the cytosol. 3-oxoacyl-[acyl-carrier-protein] reductase (n-C14:0) (EC 2.3.1.86), encoded by WP_073119076.1 or WP_073119910.1 or WP_073121827.1 or WP_073122145.1.
- (R)-3-Hydroxytetradecanoyl-[acyl-carrier protein] -> H2O + Trans-Tetradec-2-enoyl-[acyl-carrier protein] in the cytosol. 3-hydroxyacyl-[acyl-carrier-protein] dehydratase (n-C14:0) (EC 4.2.1.59), no gene assigned.
- H+ + NADH + Trans-Tetradec-2-enoyl-[acyl-carrier protein] -> Myristoyl-ACP (n-C14:0ACP) + NAD+ in the cytosol. Enoyl-[acyl-carrier-protein] reductase (NADH) (n-C14:0) (EC 2.3.1.-), encoded by WP_073120371.1 or WP_073121565.1.
- H+ + Malonyl-[acyl-carrier protein] + Myristoyl-ACP (n-C14:0ACP) -> 3-Oxohexadecanoyl-[acyl-carrier protein] + Acyl carrier protein + CO2 in the cytosol. 3-oxoacyl-[acyl-carrier-protein] synthase (n-C16:0) (EC 2.3.1.86), encoded by WP_073118173.1 or WP_073122434.1.
- 3-Oxohexadecanoyl-[acyl-carrier protein] + H+ + NADPH <-> R-3-hydroxypalmitoyl-[acyl-carrier protein] + NADP+ in the cytosol. 3-oxoacyl-[acyl-carrier-protein] reductase (n-C16:0) (EC 2.3.1.86), encoded by WP_073119076.1 or WP_073119910.1 or WP_073121827.1 or WP_073122145.1.
- R-3-hydroxypalmitoyl-[acyl-carrier protein] -> H2O + Trans-Hexadec-2-enoyl-[acyl-carrier protein] in the cytosol. 3-hydroxyacyl-[acyl-carrier-protein] dehydratase (n-C16:0) (EC 4.2.1.59), no gene assigned.
- H+ + NADH + Trans-Hexadec-2-enoyl-[acyl-carrier protein] -> NAD+ + Palmitoyl-ACP (n-C16:0ACP) in the cytosol. Enoyl-[acyl-carrier-protein] reductase (NADH) (n-C16:0) (EC 1.3.1.9), encoded by WP_073120371.1 or WP_073121565.1.
- H+ + Malonyl-[acyl-carrier protein] + Palmitoyl-ACP (n-C16:0ACP) -> 3-Oxooctadecanoyl-[acyl-carrier protein] + Acyl carrier protein + CO2 in the cytosol. 3-oxoacyl-[acyl-carrier-protein] synthase (n-C18:0) (EC 2.3.1.41), encoded by WP_073118173.1 or WP_073122434.1.
- 3-Oxooctadecanoyl-[acyl-carrier protein] + H+ + NADPH <-> (R)-3-Hydroxyoctadecanoyl-[acyl-carrier protein] + NADP+ in the cytosol. 3-oxoacyl-[acyl-carrier-protein] reductase (n-C18:0) (EC 1.1.1.100), encoded by WP_073119076.1 or WP_073119910.1 or WP_073121827.1 or WP_073122145.1.
- (R)-3-Hydroxyoctadecanoyl-[acyl-carrier protein] -> H2O + Trans-octadec-2-enoyl-[acyl-carrier protein] in the cytosol. 3-hydroxyacyl-[acyl-carrier-protein] dehydratase (n-C18:0) (EC 4.2.1.61), no gene assigned.
- H+ + NADH + Trans-octadec-2-enoyl-[acyl-carrier protein] -> NAD+ + Octadecanoyl-ACP (n-C18:0ACP) in the cytosol. Enoyl-[acyl-carrier-protein] reductase (NADH) (n-C18:0) (EC 1.3.1.9), encoded by WP_073120371.1 or WP_073121565.1.
- H+ + NADPH + Trans-octadec-2-enoyl-[acyl-carrier protein] -> NADP+ + Octadecanoyl-ACP (n-C18:0ACP) in the cytosol. Enoyl-[acyl-carrier-protein] reductase (NADPH) (n-C18:0) (EC 1.3.1.10), encoded by WP_073120371.1.
- Acyl carrier protein + ATP + Decanoate (n-C10:0) -> AMP + Decanoyl-ACP (n-C10:0ACP) + Diphosphate in the cytosol. Acyl-[acyl-carrier-protein] synthetase  (n-C10:0) (EC 6.2.1.20), no gene assigned.
- Decanoyl-ACP (n-C10:0ACP) + H2O -> Acyl carrier protein + Decanoate (n-C10:0) + H+ in the cytosol. Fatty-acyl-ACP hydrolase (EC 3.1.2.21), encoded by WP_073117836.1.
- Acyl carrier protein + ATP + Octanoate (n-C8:0) -> AMP + Octanoyl-ACP (n-C8:0ACP) + Diphosphate in the cytosol. Acyl-[acyl-carrier-protein] synthetase  (n-C8:0) (EC 6.2.1.), no gene assigned.
- H2O + Octanoyl-ACP (n-C8:0ACP) -> Acyl carrier protein + H+ + Octanoate (n-C8:0) in the cytosol. Fatty-acyl-ACP hydrolase (EC 3.1.2.21), encoded by WP_073117836.1.
- H2O + Palmitoyl-ACP (n-C16:0ACP) -> Acyl carrier protein + H+ + Hexadecanoate (n-C16:0) in the cytosol. Fatty-acyl-ACP hydrolase (EC 3.1.2.14), encoded by WP_073117836.1.
- H+ + NADPH + Trans-Hexadec-2-enoyl-[acyl-carrier protein] -> NADP+ + Palmitoyl-ACP (n-C16:0ACP) in the cytosol. Enoyl-[acyl-carrier-protein] reductase (NADPH) (n-C16:0) (EC 1.3.1.10), encoded by WP_073120371.1.
- H2O + Myristoyl-ACP (n-C14:0ACP) -> Acyl carrier protein + H+ + Tetradecanoate (n-C14:0) in the cytosol. Fatty-acyl-ACP hydrolase (EC 3.1.2.14), encoded by WP_073117836.1.
- H+ + NADPH + Trans-Tetradec-2-enoyl-[acyl-carrier protein] -> Myristoyl-ACP (n-C14:0ACP) + NADP+ in the cytosol. Enoyl-[acyl-carrier-protein] reductase (NADPH) (n-C14:0) (EC 2.3.1.86), encoded by WP_073120371.1.
- H+ + NADPH + Trans-Dodec-2-enoyl-[acyl-carrier protein] -> Dodecanoyl-ACP (n-C12:0ACP) + NADP+ in the cytosol. Enoyl-[acyl-carrier-protein] reductase (NADPH) (n-C12:0) (EC 2.3.1.86), encoded by WP_073120371.1.
- H+ + NADPH + Trans-Dec-2-enoyl-[acyl-carrier protein] -> Decanoyl-ACP (n-C10:0ACP) + NADP+ in the cytosol. Enoyl-[acyl-carrier-protein] reductase (NADPH) (n-C10:0) (EC 2.3.1.86), encoded by WP_073120371.1.
- Trans-Dec-2-enoyl-[acyl-carrier protein] <-> Cis-dec-3-enoyl-[acyl-carrier protein] (n-C10:1) in the cytosol. Trans-2-decenoyl-ACP isomerase, no gene assigned.
- Cis-dec-3-enoyl-[acyl-carrier protein] (n-C10:1) + H+ + Malonyl-[acyl-carrier protein] -> 3-oxo-cis-dodec-5-enoyl-[acyl-carrier protein] + Acyl carrier protein + CO2 in the cytosol. 3-oxoacyl-[acyl-carrier-protein] synthase (n-C12:1) (EC 2.3.1.41), encoded by WP_073118173.1 or WP_073122434.1.
- 3-oxo-cis-dodec-5-enoyl-[acyl-carrier protein] + H+ + NADPH -> (R)-3-hydroxy-cis-dodec-5-enoyl-[acyl-carrier protein] + NADP+ in the cytosol. 3-oxoacyl-[acyl-carrier-protein] reductase (n-C12:1) (EC 1.1.1.100), encoded by WP_073119076.1 or WP_073119910.1 or WP_073121827.1 or WP_073122145.1.
- (R)-3-hydroxy-cis-dodec-5-enoyl-[acyl-carrier protein] -> H2O + Trans-3-cis-5-dodecenoyl-[acyl-carrier protein] in the cytosol. 3-hydroxyacyl-[acyl-carrier-protein] dehydratase (n-C12:1) (EC 4.2.1.61), no gene assigned.
- H+ + NADH + Trans-3-cis-5-dodecenoyl-[acyl-carrier protein] -> Cis-dodec-5-enoyl-[acyl-carrier protein] (n-C12:1) + NAD+ in the cytosol. Enoyl-[acyl-carrier-protein] reductase (NADH) (n-C12:1) (EC 1.3.1.9), encoded by WP_073120371.1 or WP_073121565.1.
- Cis-dodec-5-enoyl-[acyl-carrier protein] (n-C12:1) + H+ + Malonyl-[acyl-carrier protein] -> 3-oxo-cis-myristol-7-eoyl-[acyl-carrier protein] + Acyl carrier protein + CO2 in the cytosol. 3-oxoacyl-[acyl-carrier-protein] synthase (n-C14:1) (EC 2.3.1.41), encoded by WP_073118173.1 or WP_073122434.1.
- 3-oxo-cis-myristol-7-eoyl-[acyl-carrier protein] + H+ + NADPH -> (R)-3-hydroxy-cis-myristol-7-eoyl-[acyl-carrier protein] + NADP+ in the cytosol. 3-oxoacyl-[acyl-carrier-protein] reductase (n-C14:1) (EC 1.1.1.100), encoded by WP_073119076.1 or WP_073119910.1 or WP_073121827.1 or WP_073122145.1.
- (R)-3-hydroxy-cis-myristol-7-eoyl-[acyl-carrier protein] -> H2O + Trans-3-cis-7-myristoleoyl-[acyl-carrier protein] in the cytosol. 3-hydroxyacyl-[acyl-carrier-protein] dehydratase (n-C14:1) (EC 4.2.1.61), no gene assigned.
- H+ + NADH + Trans-3-cis-7-myristoleoyl-[acyl-carrier protein] -> NAD+ + Cis-tetradec-7-enoyl-[acyl-carrier protein] (n-C14:1) in the cytosol. Enoyl-[acyl-carrier-protein] reductase (NADH) (n-C14:1) (EC 1.3.1.9), encoded by WP_073120371.1 or WP_073121565.1.
- H+ + Malonyl-[acyl-carrier protein] + Cis-tetradec-7-enoyl-[acyl-carrier protein] (n-C14:1) -> 3-oxo-cis-palm-9-eoyl-[acyl-carrier protein] + Acyl carrier protein + CO2 in the cytosol. 3-oxoacyl-[acyl-carrier-protein] synthase (n-C16:1) (EC 2.3.1.41), encoded by WP_073118173.1 or WP_073122434.1.
- 3-oxo-cis-palm-9-eoyl-[acyl-carrier protein] + H+ + NADPH -> (R)-3-hydroxy-cis-palm-9-eoyl-[acyl-carrier protein] + NADP+ in the cytosol. 3-oxoacyl-[acyl-carrier-protein] reductase (n-C16:1) (EC 1.1.1.100), encoded by WP_073119076.1 or WP_073119910.1 or WP_073121827.1 or WP_073122145.1.
- (R)-3-hydroxy-cis-palm-9-eoyl-[acyl-carrier protein] -> H2O + Trans-3-cis-9-palmitoleoyl-[acyl-carrier protein] in the cytosol. 3-hydroxyacyl-[acyl-carrier-protein] dehydratase (n-C16:1) (EC 4.2.1.61), no gene assigned.
- H+ + NADH + Trans-3-cis-9-palmitoleoyl-[acyl-carrier protein] -> Cis-hexadec-9-enoyl-[acyl-carrier protein] (n-C16:1) + NAD+ in the cytosol. Enoyl-[acyl-carrier-protein] reductase (NADH) (n-C16:1) (EC 1.3.1.9), encoded by WP_073120371.1 or WP_073121565.1.
- H+ + Cis-hexadec-9-enoyl-[acyl-carrier protein] (n-C16:1) + Malonyl-[acyl-carrier protein] -> 3-oxo-cis-vacc-11-enoyl-[acyl-carrier protein] + Acyl carrier protein + CO2 in the cytosol. 3-oxoacyl-[acyl-carrier-protein] synthase (n-C18:1) (EC 2.3.1.179), encoded by WP_073118173.1 or WP_073122434.1.
- 3-oxo-cis-vacc-11-enoyl-[acyl-carrier protein] + H+ + NADPH -> (R)-3-hydroxy-cis-vacc-11-enoyl-[acyl-carrier protein] + NADP+ in the cytosol. 3-oxoacyl-[acyl-carrier-protein] reductase (n-C18:1) (EC 1.1.1.100), encoded by WP_073119076.1 or WP_073119910.1 or WP_073121827.1 or WP_073122145.1.
- (R)-3-hydroxy-cis-vacc-11-enoyl-[acyl-carrier protein] -> H2O + Trans-3-cis-11-vacceoyl-[acyl-carrier protein] in the cytosol. 3-hydroxyacyl-[acyl-carrier-protein] dehydratase (n-C18:1) (EC 4.2.1.61), no gene assigned.
- H+ + NADH + Trans-3-cis-11-vacceoyl-[acyl-carrier protein] -> NAD+ + Cis-octadec-11-enoyl-[acyl-carrier protein] (n-C18:1) in the cytosol. Enoyl-[acyl-carrier-protein] reductase (NADH) (n-C18:1) (EC 1.3.1.9), encoded by WP_073120371.1 or WP_073121565.1.
- H+ + NADPH + Trans-3-cis-11-vacceoyl-[acyl-carrier protein] -> NADP+ + Cis-octadec-11-enoyl-[acyl-carrier protein] (n-C18:1) in the cytosol. Enoyl-[acyl-carrier-protein] reductase (NADPH) (n-C18:1) (EC 1.3.1.10), encoded by WP_073120371.1.
- H2O + Cis-hexadec-9-enoyl-[acyl-carrier protein] (n-C16:1) -> Acyl carrier protein + H+ + Hexadecenoate (n-C16:1) in the cytosol. Fatty-acyl-ACP hydrolase (EC 3.1.2.14), encoded by WP_073117836.1.
- H+ + NADPH + Trans-3-cis-9-palmitoleoyl-[acyl-carrier protein] -> Cis-hexadec-9-enoyl-[acyl-carrier protein] (n-C16:1) + NADP+ in the cytosol. Enoyl-[acyl-carrier-protein] reductase (NADPH) (n-C16:1) (EC 1.3.1.10), encoded by WP_073120371.1.
- H2O + Cis-tetradec-7-enoyl-[acyl-carrier protein] (n-C14:1) -> Acyl carrier protein + H+ + Tetradecenoate (n-C14:1) in the cytosol. Fatty-acyl-ACP hydrolase (EC 3.1.2.14), encoded by WP_073117836.1.
- H+ + NADPH + Trans-3-cis-7-myristoleoyl-[acyl-carrier protein] -> NADP+ + Cis-tetradec-7-enoyl-[acyl-carrier protein] (n-C14:1) in the cytosol. Enoyl-[acyl-carrier-protein] reductase (NADPH) (n-C14:1) (EC 1.3.1.10), encoded by WP_073120371.1.
- H+ + NADPH + Trans-3-cis-5-dodecenoyl-[acyl-carrier protein] -> Cis-dodec-5-enoyl-[acyl-carrier protein] (n-C12:1) + NADP+ in the cytosol. Enoyl-[acyl-carrier-protein] reductase (NADPH) (n-C12:1) (EC 1.3.1.10), encoded by WP_073120371.1.
- H+ + NADPH + Trans-Oct-2-enoyl-[acyl-carrier protein] -> NADP+ + Octanoyl-ACP (n-C8:0ACP) in the cytosol. Enoyl-[acyl-carrier-protein] reductase (NADPH) (n-C8:0) (EC 2.3.1.86), encoded by WP_073120371.1.
- H+ + NADPH + Trans-Hex-2-enoyl-[acyl-carrier protein] -> Hexanoyl-ACP (n-C6:0ACP) + NADP+ in the cytosol. Enoyl-[acyl-carrier-protein] reductase (NADPH) (n-C6:0) (EC 2.3.1.86), encoded by WP_073120371.1.
- But-2-enoyl-[acyl-carrier protein] + H+ + NADPH -> Butyryl-ACP (n-C4:0ACP) + NADP+ in the cytosol. Enoyl-[acyl-carrier-protein] reductase (NADPH) (n-C4:0) (EC 2.3.1.86), encoded by WP_073120371.1.
- 2 D-Alanine + ATP <-> ADP + D-Alanyl-D-alanine + H+ + Phosphate in the cytosol. D-alanine-D-alanine ligase (reversible) (EC 6.3.2.4), encoded by WP_073119540.1.
- D-Alanyl-D-alanine + ATP + UDP-N-acetylmuramoyl-L-alanyl-D-gamma-glutamyl-meso-2,6-diaminopimelate -> ADP + H+ + Phosphate + UDP-N-acetylmuramoyl-L-alanyl-D-glutamyl-meso-2,6-diaminopimeloyl-D-alanyl-D-alanine in the cytosol. UDP-N-acetylmuramoyl-L-alanyl-D-glutamyl-meso-2,6-diaminopimeloyl-D-alanyl-D-alanine synthetase (EC 6.3.2.10), encoded by WP_073121282.1.
- Undecaprenyl phosphate + UDP-N-acetylmuramoyl-L-alanyl-D-glutamyl-meso-2,6-diaminopimeloyl-D-alanyl-D-alanine -> Undecaprenyl-diphospho-N-acetylmuramoyl-L-alanyl-D-glutamyl-meso-2,6-diaminopimeloyl-D-alanyl-D-alanine + UMP in the cytosol. Phospho-N-acetylmuramoyl-pentapeptide-transferase (meso-2,6-diaminopimelate) (EC 2.7.8.13), encoded by WP_073117904.1.
- UDP-N-acetyl-D-glucosamine + Undecaprenyl-diphospho-N-acetylmuramoyl-L-alanyl-D-glutamyl-meso-2,6-diaminopimeloyl-D-alanyl-D-alanine -> H+ + Undecaprenyl-diphospho-N-acetylmuramoyl-(N-acetylglucosamine)-L-ala-D-glu-meso-2,6-diaminopimeloyl-D-ala-D-ala + UDP in the cytosol. UDP-N-acetylglucosamine-N-acetylmuramyl-(pentapeptide)pyrophosphoryl-undecaprenol N-acetylglucosamine transferase (EC 2.4.1.227), encoded by WP_073117901.1.
- ATP [cytosol] + CoA [cytosol] + Decanoate (n-C10:0) [periplasm] + H+ [periplasm] -> AMP [cytosol] + Decanoyl-CoA (n-C10:0CoA) [cytosol] + H+ [cytosol] + Diphosphate [cytosol]. Fatty-acid-CoA ligase (decanoate transport via vectoral Co-A coupling), encoded by WP_073119692.1 or WP_073121176.1.
- ATP [cytosol] + CoA [cytosol] + Dodecanoate (n-C12:0) [periplasm] + H+ [periplasm] -> AMP [cytosol] + Dodecanoyl-CoA (n-C12:0CoA) [cytosol] + H+ [cytosol] + Diphosphate [cytosol]. Fatty-acid-CoA ligase (dodecanoate transport via vectoral Co-A coupling), encoded by WP_073119692.1 or WP_073121176.1.
- ATP [cytosol] + CoA [cytosol] + H+ [periplasm] + Tetradecanoate (n-C14:0) [periplasm] -> AMP [cytosol] + H+ [cytosol] + Diphosphate [cytosol] + Tetradecanoyl-CoA (n-C14:0CoA) [cytosol]. Fatty-acid-CoA ligase (tetradecanoate transport via vectoral Co-A coupling), encoded by WP_073119692.1 or WP_073121176.1.
- H2O + Tetradecanoyl-CoA (n-C14:0CoA) -> CoA + H+ + Tetradecanoate (n-C14:0) in the cytosol. Fatty-acid-CoA thioesterase (tetradecanoate) (EC 3.1.2.2), encoded by WP_073122003.1.
- ATP [cytosol] + CoA [cytosol] + H+ [periplasm] + Tetradecenoate (n-C14:1) [periplasm] -> AMP [cytosol] + H+ [cytosol] + Diphosphate [cytosol] + Tetradecenoyl-CoA (n-C14:1CoA) [cytosol]. Fatty-acid-CoA ligase (tetradecenoate transport via vectoral Co-A coupling), encoded by WP_073119692.1 or WP_073121176.1.
- ATP [cytosol] + CoA [cytosol] + H+ [periplasm] + Hexadecanoate (n-C16:0) [periplasm] -> AMP [cytosol] + H+ [cytosol] + Palmitoyl-CoA (n-C16:0CoA) [cytosol] + Diphosphate [cytosol]. Fatty-acid-CoA ligase (hexadecanoate transport via vectoral Co-A coupling), encoded by WP_073119692.1 or WP_073121176.1.
- H2O + Palmitoyl-CoA (n-C16:0CoA) -> CoA + H+ + Hexadecanoate (n-C16:0) in the cytosol. Fatty-acid-CoA thioesterase (hexadecanoate) (EC 3.1.2.22), encoded by WP_073122003.1.
- ATP [cytosol] + CoA [cytosol] + H+ [periplasm] + Hexadecenoate (n-C16:1) [periplasm] -> AMP [cytosol] + H+ [cytosol] + Hexadecenoyl-CoA (n-C16:1CoA) [cytosol] + Diphosphate [cytosol]. Fatty-acid-CoA ligase (hexadecenoate transport via vectoral Co-A coupling), encoded by WP_073119692.1 or WP_073121176.1.
- H2O + Hexadecenoyl-CoA (n-C16:1CoA) -> CoA + H+ + Hexadecenoate (n-C16:1) in the cytosol. Fatty-acid-CoA thioesterase (hexadecenoate), encoded by WP_073122003.1.
- ATP [cytosol] + CoA [cytosol] + H+ [periplasm] + Octadecanoate (n-C18:0) [periplasm] -> AMP [cytosol] + H+ [cytosol] + Diphosphate [cytosol] + Stearoyl-CoA (n-C18:0CoA) [cytosol]. Fatty-acid-CoA ligase (octadecanoate transport via vectoral Co-A coupling), encoded by WP_073119692.1 or WP_073121176.1.
- ATP [cytosol] + CoA [cytosol] + H+ [periplasm] + Octadecenoate (n-C18:1) [periplasm] -> AMP [cytosol] + H+ [cytosol] + Octadecenoyl-CoA (n-C18:1CoA) [cytosol] + Diphosphate [cytosol]. Fatty-acid-CoA ligase (octadecenoate transport via vectoral Co-A coupling), encoded by WP_073119692.1 or WP_073121176.1.
- ATP [cytosol] + CoA [cytosol] + H+ [periplasm] + Hexanoate (n-C6:0) [periplasm] -> AMP [cytosol] + H+ [cytosol] + Hexanoyl-CoA (n-C6:0CoA) [cytosol] + Diphosphate [cytosol]. Fatty-acid-CoA ligase (hexanoate transport via vectoral Co-A coupling), encoded by WP_073119692.1 or WP_073121176.1.
- ATP [cytosol] + CoA [cytosol] + H+ [periplasm] + Octanoate (n-C8:0) [periplasm] -> AMP [cytosol] + H+ [cytosol] + Octanoyl-CoA (n-C8:0CoA) [cytosol] + Diphosphate [cytosol]. Fatty-acid-CoA ligase (octanoate transport via vectoral Co-A coupling), encoded by WP_073119692.1 or WP_073121176.1.
- Acetyl-CoA + D-Glucosamine 1-phosphate -> N-Acetyl-D-glucosamine 1-phosphate + CoA + H+ in the cytosol. Glucosamine-1-phosphate N-acetyltransferase (EC 2.3.1.157), encoded by WP_073118752.1.
- N-Acetyl-D-glucosamine 1-phosphate + H+ + UTP -> Diphosphate + UDP-N-acetyl-D-glucosamine in the cytosol. UDP-N-acetylglucosamine diphosphorylase (EC 2.7.7.23), encoded by WP_073118752.1.
- Phosphoenolpyruvate + UDP-N-acetyl-D-glucosamine -> Phosphate + UDP-N-acetyl-3-O-(1-carboxyvinyl)-D-glucosamine in the cytosol. UDP-N-acetylglucosamine 1-carboxyvinyltransferase (EC 2.5.1.7), encoded by WP_073122026.1.
- H+ + NADPH + UDP-N-acetyl-3-O-(1-carboxyvinyl)-D-glucosamine -> NADP+ + UDP-N-acetylmuramate in the cytosol. UDP-N-acetylenolpyruvoylglucosamine reductase (EC 1.3.1.98), encoded by WP_073120702.1.
- L-Alanine + ATP + UDP-N-acetylmuramate -> ADP + H+ + Phosphate + UDP-N-acetylmuramoyl-L-alanine in the cytosol. UDP-N-acetylmuramoyl-L-alanine synthetase (EC 6.3.2.8), encoded by WP_073117900.1 or WP_073118231.1.
- ATP + D-Glutamate + UDP-N-acetylmuramoyl-L-alanine -> ADP + H+ + Phosphate + UDP-N-acetylmuramoyl-L-alanyl-D-glutamate in the cytosol. UDP-N-acetylmuramoyl-L-alanyl-D-glutamate synthetase (EC 6.3.2.9), encoded by WP_073117903.1.
- Meso-2,6-Diaminoheptanedioate + ATP + UDP-N-acetylmuramoyl-L-alanyl-D-glutamate -> ADP + H+ + Phosphate + UDP-N-acetylmuramoyl-L-alanyl-D-gamma-glutamyl-meso-2,6-diaminopimelate in the cytosol. UDP-N-acetylmuramoyl-L-alanyl-D-glutamyl-meso-2,6-diaminopimelate synthetase (EC 6.3.2.13), encoded by WP_073117905.1.
- D-Fructose 6-phosphate + L-Glutamine -> D-Glucosamine 6-phosphate + L-Glutamate in the cytosol. Glutamine-fructose-6-phosphate transaminase (EC 2.6.1.16), encoded by WP_073120757.1.
- D-Glucosamine 1-phosphate <-> D-Glucosamine 6-phosphate in the cytosol. Phosphoglucosamine mutase (EC 5.4.2.10), no gene assigned.
- D-Glutamate <-> L-Glutamate in the cytosol. Glutamate racemase (EC 5.1.1.3), encoded by WP_073118209.1.
- H2O + 1D-myo-Inositol 1-phosphate -> Myo-Inositol + Phosphate in the cytosol. Myo-inositol 1-phosphatase (EC 3.1.3.25), encoded by WP_073119357.1.
- DTDP-4-dehydro-6-deoxy-L-mannose + H+ + NADPH -> DTDP-L-rhamnose + NADP+ in the cytosol. DTDP-4-dehydrorhamnose reductase (EC 1.1.1.133), encoded by WP_073122013.1.
- H2O + Undecaprenyl diphosphate -> H+ + Phosphate + Undecaprenyl phosphate in the cytosol. Undecaprenyl-diphosphatase, encoded by WP_073122375.1.
- H2O + Undecaprenyl diphosphate -> H+ + Phosphate + Undecaprenyl phosphate in the extracellular space. Undecaprenyl-diphosphatase (periplasm), encoded by WP_073122375.1.
- H2O + 2 NAD+ + UDPglucose -> 3 H+ + 2 NADH + UDP-D-glucuronate in the cytosol. UDPglucose 6-dehydrogenase (EC 1.1.1.22), encoded by WP_073122649.1.
- GDP-D-mannose + H2O -> GDP + H+ + D-Mannose in the cytosol. GDP-mannose mannosyl hydrolase, encoded by WP_084730223.1.
- GDP-D-mannose + H2O -> GMP + 2 H+ + D-Mannose 1-phosphate in the cytosol. GDP-mannose phyrophosphatase (EC 3.6.1.21), encoded by WP_073119915.1.
- GDP + H+ + D-Mannose 1-phosphate -> GDP-D-mannose + Phosphate in the cytosol. Mannose-1-phosphate guanylyltransferase (GDP) (EC 2.7.7.22), encoded by WP_073122653.1.

Genes: WP_073119076.1, WP_073119910.1, WP_073121827.1, WP_073122145.1, WP_073118173.1, WP_073122434.1, WP_073119540.1, WP_073120371.1, WP_073121565.1, WP_073117836.1, WP_073122003.1, WP_073119692.1, WP_073121176.1, WP_073118752.1, WP_084730223.1, WP_073119915.1, WP_073120757.1, WP_073118209.1, WP_073122653.1, WP_073119357.1, WP_073117904.1, WP_073122013.1, WP_073117905.1, WP_073122026.1, WP_073117901.1, WP_073117903.1, WP_073117900.1, WP_073118231.1, WP_073120702.1, WP_073122375.1, WP_073122649.1, WP_073121282.1

Subsystem: Cell Envelope Biosynthesis